Tricarboxylic acid cycle in Pontixanthobacter aestiaquae

Class: Carbohydrate metabolism. Proteins placed by automatic annotation (unreviewed entries).

Sub-pathway: isocitrate from oxaloacetate
Step 1 of 2: citrate synthase (unknown stereospecificity) (EC 2.3.3.16); citrate (Si)-synthase (EC 2.3.3.1). Genes: GRI35_09845 (A0A844Z8M1)
  oxaloacetate + acetyl-CoA + H2O = citrate + CoA + H(+) [RHEA:16845]
Step 2 of 2: aconitate hydratase (EC 4.2.1.3); 2-methylisocitrate dehydratase (EC 4.2.1.99). Genes: acnA (GRI35_03850, A0A844Z459)
  citrate = D-threo-isocitrate [RHEA:10336]
  (2S,3R)-3-hydroxybutane-1,2,3-tricarboxylate = 2-methyl-cis-aconitate + H2O [RHEA:17941]

Sub-pathway: succinate from succinyl-CoA (ligase route)
Step 1 of 1: succinate--CoA ligase (ADP-forming) (EC 6.2.1.5); succinate--CoA ligase (GDP-forming) (EC 6.2.1.4). Genes: sucD (GRI35_11215, A0A844Z8V9)
  succinate + ATP + CoA = succinyl-CoA + ADP + phosphate [RHEA:17661]
  GTP + succinate + CoA = succinyl-CoA + GDP + phosphate [RHEA:22120]
Step 1 of 1: succinate--CoA ligase (ADP-forming) (EC 6.2.1.5); succinate--CoA ligase (GDP-forming) (EC 6.2.1.4); malate--CoA ligase (EC 6.2.1.9). Genes: sucC (GRI35_01445, A0A844Z433)
  succinate + ATP + CoA = succinyl-CoA + ADP + phosphate [RHEA:17661]
  GTP + succinate + CoA = succinyl-CoA + GDP + phosphate [RHEA:22120]
  (S)-malate + ATP + CoA = (S)-malyl-CoA + ADP + phosphate [RHEA:26193]

Sub-pathway: fumarate from succinate (eukaryal route)
Step 1 of 1: succinate dehydrogenase (EC 1.3.5.1). Genes: GRI35_10405 (A0A844Z8F9), sdhB (GRI35_10080, A0A844ZD33)
  a quinone + succinate = fumarate + a quinol [RHEA:40523]

Not placed at a step:
Other members. Genes: sdhD (GRI35_10410, A0A844Z791)
